Protein lipoylation via endogenous pathway in Armadillidium nasatum

Class: Protein modification. Proteins placed by automatic annotation (unreviewed entries).

Sub-pathway: protein N(6)-(lipoyl)lysine from octanoyl-[acyl-carrier-protein]
Step 1 of 2: lipoyl(octanoyl) transferase (EC 2.3.1.181). Genes: lipt2 (Anas_06651, A0A5N5SWR1)
  octanoyl-[ACP] + L-lysyl-[protein] = N(6)-octanoyl-L-lysyl-[protein] + holo-[ACP] + H(+) [RHEA:17665]
Step 2 of 2: lipoyl synthase (EC 2.8.1.8). Genes: LIAS (Anas_05833, A0A5N5TE65)
  [[Fe-S] cluster scaffold protein carrying a second [4Fe-4S](2+) cluster] + N(6)-octanoyl-L-lysyl-[protein] + 2 oxidized [2Fe-2S]-[ferredoxin] + 2 S-adenosyl-L-methionine + 4 H(+) = [[Fe-S] cluster scaffold protein] + N(6)-[(R)-dihydrolipoyl]-L-lysyl-[protein] + 4 Fe(3+) + 2 hydrogen sulfide + 2 5'-deoxyadenosine + 2 L-methionine + 2 reduced [2Fe-2S]-[ferredoxin] [RHEA:16585]
